Plastid glycolysis

Organism: Cannabis sativa
Source: Plant Reactome R-CSC-1119424; GO: glycolytic process (GO:0006096)

Inferred computationally, by protein orthology, from the curated rice pathway; names of forms and residue numbers follow that pathway's proteins.

Part of: Carbohydrate metabolism

Steps, following the curated links (steps without a link are placed after those that make their inputs):

1. dihydroxyacetone phosphate <=> D-glyceraldehyde 3-phosphate [plastid]
Equation: DHAP -> GA3P
Takes place in: plastid stroma
Enzyme or catalyst: evm.TU.01.1001, triose-phosphate isomerase activity (EC 5.3.1.1)
Where:
  DHAP = glycerone phosphate(2-)
  GA3P = D-glyceraldehyde 3-phosphate(2-)
Next: step 2

2. D-glyceraldehyde 3-phosphate + NADP+ + orthophosphate <=> 1,3-bisphospho-D-glycerate + NADPH + H+ [plastid]
Equation: GA3P + NADP+ + Pi -> 1,3-Bisphospho-D-glycerate + NADPH + H+
Takes place in: plastid stroma
Enzyme or catalyst: GAPDH complex, glyceraldehyde-3-phosphate dehydrogenase (NADP+) (phosphorylating) activity (EC 1.2.1.13)
Where:
  1,3-Bisphospho-D-glycerate = 3-phosphonato-D-glyceroyl phosphate(4-)
  GAPDH complex = complex of 2 LOC115701450, 2 Ghost homologue of GAPB (LOC_Os03g03720)

3. alpha-D-glucose + ATP => alpha-D-glucose 6-phosphate + ADP [plastid]
Equation: Glc + ATP -> Glc6P + ADP
Takes place in: plastid stroma
Enzyme or catalyst: evm.TU.01.2994, hexokinase activity (EC 2.7.1.1)
Where:
  Glc = alpha-D-glucose
  Glc6P = alpha-D-glucose 6-phosphate(2-)

Participating genes (3): LOC115701450, evm.TU.01.1001, evm.TU.01.2994